Organism: Carpinus fangiana
Source: MapMan bin assignment (PLAZA 5.0)

Genes assigned to this bin (2):
- Cfa023357
- Cfa023358

MapMan bin: Redox homeostasis > tocopherol biosynthesis > 4-hydroxyphenylpyruvate dioxygenase (HPPD)
Identifier: 10.6.2
Parent bin: Redox homeostasis > tocopherol biosynthesis
